Pyridoxal 5'-phosphate salvage in Methylobacterium oryzae CBMB20

Class: Cofactor metabolism. Proteins placed by automatic annotation (unreviewed entries).

Sub-pathway: pyridoxal 5'-phosphate from pyridoxine 5'-phosphate
Step 1 of 1: pyridoxal 5'-phosphate synthase (EC 1.4.3.5). Genes: pdxH (MOC_4506, A0A089NWE4)
  pyridoxine 5'-phosphate + O2 = pyridoxal 5'-phosphate + H2O2 [RHEA:15149]
  pyridoxamine 5'-phosphate + O2 + H2O = pyridoxal 5'-phosphate + H2O2 + NH4(+) [RHEA:15817]
